A KEGG organism pathway
Organism: Kitasatospora albolonga (Prokaryotes > Bacteria > Actinomycetota > Kitasatospora)
The steps and any description are KEGG's general ones. This genome's genes are matched to them by orthology.

[Reaction sequence 1 (genes listed for only part of it)]
1) L-Tyrosine <=> 3-(4-Hydroxyphenyl)pyruvate. L-Tyrosine + 2-Oxoglutarate <=> 3-(4-Hydroxyphenyl)pyruvate + L-Glutamate (R00734, EC 2.6.1.1, 2.6.1.9). Catalysed by aspartate aminotransferase: B7C62_16055, B7C62_21815; histidinol-phosphate aminotransferase: B7C62_06105, B7C62_07040, B7C62_17535.
2) 3-(4-Hydroxyphenyl)pyruvate => Homogentisate. 3-(4-Hydroxyphenyl)pyruvate + Oxygen <=> Homogentisate + CO2 (R02521, EC 1.13.11.27). Catalysed by 4-hydroxyphenylpyruvate dioxygenase: B7C62_11370.
3) Homogentisate => 4-Maleylacetoacetate. Homogentisate + Oxygen <=> 4-Maleylacetoacetate (R02519, EC 1.13.11.5). Catalysed by homogentisate 1,2-dioxygenase: B7C62_05315.
4) 4-Maleylacetoacetate => 4-Fumarylacetoacetate. Reaction R03181. No gene is listed for this step.
5) 4-Fumarylacetoacetate => Acetoacetate + Fumarate. Acetoacetate + Fumarate <=> 4-Fumarylacetoacetate + H2O (R01364, EC 3.7.1.2). Catalysed by fumarylacetoacetase: B7C62_21420.

[Further reactions]
- L-Tyrosine => 3,4-Dihydroxy-L-phenylalanine. L-Tyrosine + Oxygen <=> 3,4-Dihydroxy-L-phenylalanine + H2O (R00731, EC 1.14.18.1). Catalysed by tyrosinase: B7C62_01160, B7C62_34100.
- 5,6-Dihydroxyindole => Indole-5,6-quinone. 2 5,6-Dihydroxyindole + Oxygen <=> 2 Indole-5,6-quinone + 2 H2O (R04884, EC 1.14.18.1). Catalysed by tyrosinase: B7C62_01160, B7C62_34100.
- Tyramine => 4-Hydroxyphenylacetaldehyde. Tyramine + H2O + Oxygen <=> 4-Hydroxyphenylacetaldehyde + Ammonia + Hydrogen peroxide (R02382, EC 1.4.3.4). Catalysed by monoamine oxidase: B7C62_09915.
- Maleylpyruvate <=> 3-Fumarylpyruvate (R03868, EC 5.2.1.4). Catalysed by maleylpyruvate isomerase: B7C62_06500.
- 4-Hydroxyphenylacetate => 3,4-Dihydroxyphenylacetate. 4-Hydroxyphenylacetate + Oxygen + NADH + H+ <=> 3,4-Dihydroxyphenylacetate + NAD+ + H2O (R02698, EC 1.14.14.9). Catalysed by 4-hydroxyphenylacetate 3-monooxygenase: B7C62_28875.
- L-Tyrosine => Dopaquinone. 3,4-Dihydroxy-L-phenylalanine + L-Tyrosine + Oxygen <=> Dopaquinone + 3,4-Dihydroxy-L-phenylalanine + H2O (R02078, EC 1.14.18.1). Catalysed by tyrosinase: B7C62_01160, B7C62_34100.
- L-Tyrosine => 3,4-Dihydroxy-L-phenylalanine. L-Tyrosine + Hydrogen peroxide <=> 3,4-Dihydroxy-L-phenylalanine + H2O (R12611, EC 1.11.2.6). Catalysed by L-tyrosine peroxygenase: B7C62_33400.
- Succinate semialdehyde => Succinate. Succinate semialdehyde + NAD+ + H2O <=> Succinate + NADH + H+ (R00713, EC 1.2.1.16). Catalysed by succinate-semialdehyde dehydrogenase / glutarate-semialdehyde dehydrogenase: B7C62_00715, gabD2 (B7C62_22540).
- Succinate semialdehyde => Succinate. Succinate semialdehyde + NADP+ + H2O <=> Succinate + NADPH + H+ (R00714, EC 1.2.1.16, 1.2.1.79). Catalysed by succinate-semialdehyde dehydrogenase / glutarate-semialdehyde dehydrogenase: B7C62_00715, gabD2.
- Dopamine => 3,4-Dihydroxyphenylacetaldehyde. Dopamine + H2O + Oxygen <=> 3,4-Dihydroxyphenylacetaldehyde + Ammonia + Hydrogen peroxide (R04300, EC 1.4.3.4). Catalysed by monoamine oxidase: B7C62_09915.
- 3-Methoxytyramine => 3-Methoxy-4-hydroxyphenylacetaldehyde. 3-Methoxytyramine + H2O + Oxygen <=> 3-Methoxy-4-hydroxyphenylacetaldehyde + Hydrogen peroxide + Ammonia (R04890, EC 1.4.3.4). Catalysed by monoamine oxidase: B7C62_09915.
- L-Noradrenaline => 3,4-Dihydroxymandelaldehyde. L-Noradrenaline + H2O + Oxygen <=> 3,4-Dihydroxymandelaldehyde + Ammonia + Hydrogen peroxide (R02532, EC 1.4.3.4). Catalysed by monoamine oxidase: B7C62_09915.
- L-Normetanephrine => 3-Methoxy-4-hydroxyphenylglycolaldehyde. L-Normetanephrine + H2O + Oxygen <=> 3-Methoxy-4-hydroxyphenylglycolaldehyde + Ammonia + Hydrogen peroxide (R04893, EC 1.4.3.4). Catalysed by monoamine oxidase: B7C62_09915.
- L-Adrenaline => 3,4-Dihydroxymandelaldehyde. L-Adrenaline + H2O + Oxygen <=> 3,4-Dihydroxymandelaldehyde + Methylamine + Hydrogen peroxide (R02919, EC 1.4.3.4). Catalysed by monoamine oxidase: B7C62_09915.
- L-Metanephrine => 3-Methoxy-4-hydroxyphenylglycolaldehyde. L-Metanephrine + H2O + Oxygen <=> 3-Methoxy-4-hydroxyphenylglycolaldehyde + Hydrogen peroxide + Methylamine (R04894, EC 1.4.3.4). Catalysed by monoamine oxidase: B7C62_09915.
- 3-Hydroxyphenylacetate => 3,4-Dihydroxyphenylacetate. 3-Hydroxyphenylacetate + Oxygen + NADH + H+ <=> 3,4-Dihydroxyphenylacetate + NAD+ + H2O (R03299, EC 1.14.14.9). Catalysed by 4-hydroxyphenylacetate 3-monooxygenase: B7C62_28875.
- 3,4-Dihydroxyphenylethyleneglycol <=> 3,4-Dihydroxymandelaldehyde. 3,4-Dihydroxyphenylethyleneglycol + NAD+ <=> 3,4-Dihydroxymandelaldehyde + NADH + H+ (R04880, EC 1.1.1.1). Catalysed by S-(hydroxymethyl)glutathione dehydrogenase / alcohol dehydrogenase: B7C62_05285, B7C62_08305; alcohol dehydrogenase, propanol-preferring: B7C62_01235.

[Compounds on the reference map, across all species]
Pyruvate; Succinate; L-Tyrosine; Fumarate; Phenol; Acetoacetate; Succinate semialdehyde; 3,4-Dihydroxy-L-phenylalanine; Tyramine; Hydroquinone; Homogentisate; L-Noradrenaline; 2,5-Dihydroxybenzoate; 4-Hydroxyphenylacetate; L-Adrenaline; 4-Coumarate; Dopaquinone; 4-Maleylacetoacetate; 3,5-Diiodo-L-tyrosine; 4-Fumarylacetoacetate; 3,4-Dihydroxyphenylacetate; 3-(4-Hydroxyphenyl)pyruvate; Maleic acid; L-Dopachrome; Thyroxine; Rosmarinate; Maleylpyruvate; N-Methyltyramine; Triiodothyronine; 3-Fumarylpyruvate; 3-Iodo-L-tyrosine; 2-Oxohept-3-enedioate; 4-Chlorophenylacetate; Dopamine; 4-Hydroxyphenylacetaldehyde; (R)-3-(4-Hydroxyphenyl)lactate; 3,4-Dihydroxyphenylacetaldehyde; 3-(3,4-Dihydroxyphenyl)pyruvate; 5-Carboxy-2-oxohept-3-enedioate; 5,6-Dihydroxyindole-2-carboxylate; 5-Carboxymethyl-2-hydroxymuconate; 3-Amino-3-(4-hydroxyphenyl)propanoate; 2-Hydroxy-5-carboxymethylmuconate semialdehyde; 4-(L-Alanin-3-yl)-2-hydroxy-cis,cis-muconate 6-semialdehyde; 5-(L-Alanin-3-yl)-2-hydroxy-cis,cis-muconate 6-semialdehyde; 4-Hydroxyphenylacetyl-CoA; 2-Hydroxy-3-(4-hydroxyphenyl)propenoate; 3,4-Dihydroxyphenylethyleneglycol; 3,4-Dihydroxymandelaldehyde; 5,6-Dihydroxyindole; Indole-5,6-quinone; 3,4-Dihydroxymandelate; 3-Methoxy-4-hydroxyphenylacetaldehyde; Homovanillate; 3-Methoxy-4-hydroxyphenylglycolaldehyde; 3-Methoxy-4-hydroxymandelate; Gentisate aldehyde; 3-Methoxytyramine; L-Metanephrine; L-Normetanephrine; 3-Hydroxyphenylacetate; 3-Methoxy-4-hydroxyphenylethyleneglycol; 4-Hydroxyphenylacetylglutamic acid; p-Hydroxyphenylacetylglycine; 2-Hydroxyhepta-2,4-dienedioate; 2-Carboxy-2,3-dihydro-5,6-dihydroxyindole; 4-Hydroxyphenylethanol; Salidroside; Stizolobate; Stizolobinate; Hordenine; 2,4-Dihydroxyhept-2-enedioate; 3,4-Dihydroxyphenylpropanoate; Cysteinyldopa; Phaeomelanin; Eumelanin; 5,6-Indolequinone-2-carboxylic acid; (R)-3-(3,4-Dihydroxyphenyl)lactate

Name of this pathway: Tyrosine metabolism - Kitasatospora albolonga
KEGG pathway kab00350
Class: Metabolism > Amino acid metabolism

[Related pathways]
- Citrate cycle (TCA cycle); Phenylalanine metabolism; Phenylalanine, tyrosine and tryptophan biosynthesis; Pyruvate metabolism; Butanoate metabolism
